Carbohydrate-active enzymes of one genome, by CAZy family (locus or protein name [GenBank protein]).
Glycoside Hydrolases (GH) in 34 proteins; GlycosylTransferases (GT) in 16 proteins; Polysaccharide Lyases (PL) in 3 proteins; Carbohydrate Esterases (CE) in 2 proteins; Carbohydrate-Binding Modules (CBM) in 6 proteins

GH1
  AB663_001200 [ALX66223.1]
  AB663_001107 [ALX66173.1]
  AB663_001685 [ALX66487.1]
GH2
  AB663_000446 [ALX65755.1]
  AB663_000458 [ALX65763.1]
GH3
  AB663_001259 [ALX66251.1]
  AB663_001389 [ALX66316.1]
  AB663_001188 [ALX66213.1]
  AB663_000565 [ALX65828.1]
  AB663_001679 [ALX66482.1]
  AB663_002176 [ALX66785.1]
  AB663_002793 [ALX67098.1]
  [xanthan] β-glucosidase / d-4,5-unsaturated β-glucuronyl hydrolase (MiBgl3; AB663_001100) [AMB17207.1]
GH5
  AB663_000615 (MiGH) [ALX65853.1]
GH9+CBMnc
  endo-xanthanase (MiXen; AB663_001095) [ALX66163.1]
GH13
  AB663_000700 [ALX65905.1]
  AB663_001403 [ALX66327.1]
  AB663_001193 [ALX66217.1]
GH20
  AB663_001704 [ALX66499.1]
GH29
  AB663_002312 [ALX66849.1]
GH31
  AB663_001686 [ALX66488.1]
GH36
  AB663_001106 [ALX66172.1]
GH38
  AB663_000611 [ALX65850.1]
  [xanthan] α-mannosidase (AB663_001101) [AMB17208.1]
GH39
  AB663_000175 [ALX65606.1]
  AB663_001876 [ALX66600.1]
GH43
  AB663_000426 [ALX65742.1]
GH65
  AB663_000049 [ALX65542.1]
GH130
  AB663_000749 [ALX65937.1]
GH176
  AB663_003316 [ALX67389.1]
GHnc
  AB663_001950 [ALX66648.1]
GT2
  AB663_002010 [ALX66682.1]
  AB663_001325 [ALX66280.1]
  AB663_002015 [ALX66684.1]
  AB663_002022 [ALX66688.1]
  AB663_001324 [ALX66279.1]
  AB663_002007 [ALX66681.1]
  AB663_001328 [ALX66282.1]
  AB663_000208 [ALX65624.1]
  AB663_001994 [ALX66672.1]
GT4
  AB663_001341 [ALX66289.1]
  AB663_001340 [ALX66288.1]
  AB663_002693 [ALX67056.1]
GT20
  AB663_002306 [ALX66845.1]
GT119
  AB663_000891 [ALX66032.1]
GTnc
  AB663_002003 [ALX66680.1]
  AB663_002032 [ALX66696.1]
PL8+CBM84+CBM84
  xanthan lyase (MiXly; AB663_001102) [ALX66168.1]
PL33
  AB663_000363 [ALX65699.1]
PL42+CBMnc
  AB663_000490 [ALX65783.1]
CE7
  AB663_000956 [ALX66068.1]
CE9
  AB663_001703 [ALX66498.1]
CBM48+GH13
  AB663_001402 [ALX66326.1]
  AB663_002415 [ALX66904.1]
  AB663_001404 [ALX66328.1]

This is Microbacterium sp. XT11.